Organism: Homo sapiens

Components:
- SVOPL (Putative transporter SVOPL, UniProt Q8N434)
- ZPLD1 (Zona pellucida-like domain-containing protein 1, UniProt Q8TCW7)
- RTN4 (Reticulon-4, UniProt Q9NQC3)

hu.MAP: huMAP3_13417.1
Evidence: machine learning method evidence used in automatic assertion (ECO:0008004)

Complex: Predicted complex RTN4-SVOPL-ZPLD1
Complex Portal accession: CPX-25088